Type III secretion system in Aquaspirillum LM1

Genome GCF_002002905.1 (Betaproteobacteria); 8 of 37 orthologous groups present.

- FlgN, Flagellar biosynthesis/type III secretory pathway chaperone FlgN (COG3418): BXU06_RS04725 (WP_077297307.1, 154 aa)
- MltE, Lytic murein transglycosylase or regulatory protein (may contain LysM/invasin domain), includes type III secretion system proteins IagB/IpgF/YsaH (COG0741): BXU06_RS04840 (WP_077297349.1, 585 aa), BXU06_RS07560 (WP_077298322.1, 618 aa), BXU06_RS12845 (WP_077300304.1, 230 aa), BXU06_RS16265 (WP_077302045.1, 222 aa)
- SctG, Type III secretion system pilotin YscW/InvH/MxiM, SctG/YbaY family (COG3126): BXU06_RS07925 (WP_171982157.1, 139 aa)
- SctL, Flagellar biosynthesis/Type III secretion system stator protein FliH/YscL/OrgB/HrpE, SctL family (COG1317): BXU06_RS10075 (WP_077299181.1, 314 aa), BXU06_RS15740 (WP_077301765.1, 350 aa)
- SctN, Flagellar biosynthesis/Type III secretion system ATPase FliI/YscN/InvC/EscN, SctN family (COG1157): BXU06_RS10080 (WP_077299183.1, 462 aa)
- SctQ, Flagellar biosynthesis/Type III secretion system protein FliN/YscQ/SpaO/HrcQ, SctQ family (COG1886): BXU06_RS10105 (WP_077299193.1, 150 aa)
- YlqH, Type III secretion system substrate exporter, FlhB-like (COG2257): BXU06_RS09815 (WP_150125169.1, 127 aa)
- YopM, Type III secretion system effector YopM, contains leucine-rich repeats (COG4886): BXU06_RS06575 (WP_171982135.1, 1247 aa), BXU06_RS10170 (WP_171982185.1, 916 aa)
Not found in this genome: LcrH (COG6021), LcrQ (COG6030), SctA (COG6009), SctB (COG6010), SctD (COG6011), SctE (COG5613), SctF (COG6012), SctI (COG6013), SctJ (COG4669), SctK (COG6014), SctO (COG6015), SctP (COG6016), SctR (COG4790), SctS (COG4794), SctT (COG4791), SctU (COG4792), SctV (COG4789), SctW (COG6017), SycN (COG6023), TyeA (COG6024), YopE (COG6025), YopH (COG5599), YopP (COG6026), YopR (COG6028), YopT (COG6029), YscB (COG6020), YscE (COG6019), YscG (COG6018), YscX (COG6022)
